One subsystem of Gut microbiome atlas model msp_0346, a genome-scale metabolic model of Lachnoclostridium sp. SNUG30386 / [Clostridium] sp. CAG:43 (metagenomic species pangenome msp_0346): 3 reactions.
The model file names no subsystems; reactions are grouped by the subsystem or pathway that their identifiers have in BiGG, VMH, KEGG or MetaCyc, so a group may be only a fragment of its pathway.

1. glutathione hydralase (periplasmic), EC 2.3.2.2, 3.4.11.4
   H2O + GSH <-> L-Glutamate + Cys-Gly  (cytosol)

2. membrane alanyl aminopeptidase, EC 3.4.11.2, 3.4.11.1, 3.4.11.23, 3.4.13.3
   H2O + Cys-Gly <-> Glycine + L-Cysteine  (cytosol)

3. S-adenosylmethioninamine:cadaverine 3-aminopropyltransferase, EC 2.5.1.16
   S-Adenosylmethioninamine + Cadaverine -> H+ + 5-Methylthioadenosine + Aminopropylcadaverine  (cytosol)

Subsystem: Glutathione metabolism